MapMan bin: Carbohydrate metabolism > plastidial glycolysis > fructose-1,6-bisphosphate aldolase
Species: Lotus japonicus
Database: MapMan bin assignment (PLAZA 5.0)
Identifier: 3.12.2
Parent bin: Carbohydrate metabolism > plastidial glycolysis

Genes assigned to this bin (3):
- Lj5g0004560
- Lj4g0005414
- Lj3g0018814
